Tetrahydrofolate interconversion in Marinobacter adhaerens HP15

Class: One-carbon metabolism. Proteins placed by automatic annotation (unreviewed entries).

Member: glycine hydroxymethyltransferase (EC 2.1.2.1). Genes: glyA (HP15_489, E4PND6)
  (6R)-5,10-methylene-5,6,7,8-tetrahydrofolate + glycine + H2O = (6S)-5,6,7,8-tetrahydrofolate + L-serine [RHEA:15481]
Member: methylenetetrahydrofolate reductase (NADH) (EC 1.5.1.54); methylenetetrahydrofolate reductase [NAD(P)H] (EC 1.5.1.20). Genes: metF (HP15_2917, E4PN48)
  (6S)-5-methyl-5,6,7,8-tetrahydrofolate + NAD(+) = (6R)-5,10-methylene-5,6,7,8-tetrahydrofolate + NADH + H(+) [RHEA:19821]
Member: methylenetetrahydrofolate dehydrogenase (NADP(+)) (EC 1.5.1.5); methenyltetrahydrofolate cyclohydrolase (EC 3.5.4.9). Genes: folD (HP15_2187, E4PF71)
  (6R)-5,10-methylene-5,6,7,8-tetrahydrofolate + NADP(+) = (6R)-5,10-methenyltetrahydrofolate + NADPH [RHEA:22812]
  (6R)-5,10-methenyltetrahydrofolate + H2O = (6R)-10-formyltetrahydrofolate + H(+) [RHEA:23700]
